Clusters of the STRING functional association network
Organism: Physcomitrium patens

Negative regulation of DNA methylation, and UHRF1/2-like: PHYPA_021297, PHYPA_019324, PHYPA_018111, PHYPA_017311, PHYPA_004730
Mixed, incl. tRNA uridine(34) hydroxylase, and Outer kinetochore: PHYPA_030489, PHYPA_029404, PHYPA_028154, PHYPA_021911, PHYPA_022321, PHYPA_022370, PHYPA_020849, PHYPA_018235, PHYPA_018819, PHYPA_017241, PHYPA_013775, PHYPA_013050, PHYPA_007633, PHYPA_008245, PHYPA_006685, PHYPA_004192, PHYPA_030519
tRNA uridine(34) hydroxylase, and Remorin, C-terminal: PHYPA_029404, PHYPA_022321, PHYPA_020849, PHYPA_018819, PHYPA_013775, PHYPA_007633, PHYPA_008245, PHYPA_004192
Outer kinetochore, and Histone arginine methylation: PHYPA_030489, PHYPA_028154, PHYPA_021911, PHYPA_018235, PHYPA_013050, PHYPA_006685
Mixed, incl. E3 ubiquitin-protein ligase BAH1, and Regulation of vesicle fusion: PHYPA_030538, PHYPA_027289, PHYPA_027297, PHYPA_027470, PHYPA_026068, PHYPA_026070, PHYPA_025404, PHYPA_024040, PHYPA_024038, PHYPA_024306, PHYPA_017130, PHYPA_016356, PHYPA_014747, PHYPA_012743, PHYPA_011865, PHYPA_007349, PHYPA_006934, PHYPA_005121, PHYPA_029312, PHYPA_000085
E3 ubiquitin-protein ligase BAH1, and Myb/SANT-like DNA-binding domain 4: PHYPA_030538, PHYPA_027289, PHYPA_027297, PHYPA_027470, PHYPA_024040, PHYPA_024038, PHYPA_024306, PHYPA_017130, PHYPA_016356, PHYPA_012743, PHYPA_011865, PHYPA_006934, PHYPA_005121, PHYPA_029312, PHYPA_000085
Mixed, incl. E3 ubiquitin-protein ligase BAH1, and Alcohol dehydrogenase transcription factor Myb/SANT-like: PHYPA_030538, PHYPA_027289, PHYPA_027297, PHYPA_027470, PHYPA_024038, PHYPA_024306, PHYPA_017130, PHYPA_012743, PHYPA_006934, PHYPA_029312
Mixed, incl. E3 ubiquitin-protein ligase BAH1, and NADPH oxidase Respiratory burst: PHYPA_027297, PHYPA_027470, PHYPA_024306, PHYPA_017130, PHYPA_012743
Myb-like DNA-binding domain, and SPX domain-containing protein: PHYPA_030174, PHYPA_030194, PHYPA_028603, PHYPA_028774, PHYPA_028775, PHYPA_027592, PHYPA_027811, PHYPA_027908, PHYPA_027909, PHYPA_025657, PHYPA_026085, PHYPA_025035, PHYPA_023581, PHYPA_023084, PHYPA_023392, PHYPA_022048, PHYPA_022543, PHYPA_021128, PHYPA_019301, PHYPA_019723, PHYPA_019061, PHYPA_016878, PHYPA_017167, PHYPA_017755, PHYPA_016120, PHYPA_016108, PHYPA_016228, PHYPA_013824, PHYPA_012688, PHYPA_012687, PHYPA_012700, PHYPA_011252, PHYPA_011272, PHYPA_011315, PHYPA_005862, PHYPA_005866, PHYPA_006315, PHYPA_006495, PHYPA_006631, PHYPA_004042, PHYPA_004257, PHYPA_004832, PHYPA_005181, PHYPA_005368, PHYPA_005373, PHYPA_005387, PHYPA_005383, PHYPA_001991, PHYPA_002112, PHYPA_001658, PHYPA_010643, PHYPA_012462, PHYPA_011114, PHYPA_022547, PHYPA_016552, PHYPA_005878, PHYPA_025024, PHYPA_027640, Glk2, Glk1
Myb-like DNA-binding domain, and SPX domain-containing protein: PHYPA_030174, PHYPA_030194, PHYPA_028603, PHYPA_028774, PHYPA_028775, PHYPA_027592, PHYPA_027811, PHYPA_027908, PHYPA_027909, PHYPA_025657, PHYPA_026085, PHYPA_025035, PHYPA_023392, PHYPA_022048, PHYPA_022543, PHYPA_021128, PHYPA_019723, PHYPA_019061, PHYPA_017167, PHYPA_017755, PHYPA_016120, PHYPA_016108, PHYPA_013824, PHYPA_012700, PHYPA_011252, PHYPA_011315, PHYPA_005866, PHYPA_006315, PHYPA_006495, PHYPA_006631, PHYPA_004257, PHYPA_004832, PHYPA_005181, PHYPA_005373, PHYPA_005383, PHYPA_001991, PHYPA_002112, PHYPA_001658, PHYPA_010643, PHYPA_012462, PHYPA_022547, PHYPA_027640, Glk2, Glk1
Myb-like DNA-binding domain: PHYPA_030194, PHYPA_028774, PHYPA_028775, PHYPA_027592, PHYPA_027908, PHYPA_027909, PHYPA_025657, PHYPA_026085, PHYPA_025035, PHYPA_023392, PHYPA_021128, PHYPA_019723, PHYPA_017755, PHYPA_016120, PHYPA_013824, PHYPA_011315, PHYPA_006631, PHYPA_004257, PHYPA_005181, PHYPA_005373, PHYPA_005383, PHYPA_010643, PHYPA_022547, PHYPA_027640, Glk2, Glk1
PHR1-like, and Transcription repressor KANADI: PHYPA_030194, PHYPA_028775, PHYPA_027592, PHYPA_025657, PHYPA_026085, PHYPA_025035, PHYPA_023392, PHYPA_021128, PHYPA_017755, PHYPA_016120, PHYPA_011315, PHYPA_005181, PHYPA_005373, PHYPA_005383, PHYPA_027640
Myb-like DNA-binding domain: PHYPA_027592, PHYPA_025657, PHYPA_025035, PHYPA_023392, PHYPA_021128, PHYPA_016120, PHYPA_011315, PHYPA_005181, PHYPA_005373, PHYPA_005383
Transcription repressor KANADI, and PHR1-like: PHYPA_027592, PHYPA_025657, PHYPA_021128, PHYPA_011315, PHYPA_005373
PHR1-like, and Myb family transcription factor MPH1/MOF1: PHYPA_030194, PHYPA_028775, PHYPA_026085, PHYPA_017755, PHYPA_027640
Myb family transcription factor MPH1/MOF1, and Transcription activator GLK1/2-like: PHYPA_028774, PHYPA_027908, PHYPA_027909, PHYPA_019723, PHYPA_013824, PHYPA_006631, PHYPA_004257, PHYPA_010643, PHYPA_022547, Glk2, Glk1
Transcription activator GLK1/2-like, and Myb family transcription factor MPH1/MOF1: PHYPA_028774, PHYPA_027909, PHYPA_010643, Glk2, Glk1
SPX domain-containing protein, and MYB-CC type transfactor, LHEQLE motif: PHYPA_030174, PHYPA_028603, PHYPA_027811, PHYPA_022048, PHYPA_022543, PHYPA_019061, PHYPA_017167, PHYPA_016108, PHYPA_012700, PHYPA_011252, PHYPA_005866, PHYPA_006315, PHYPA_006495, PHYPA_001991, PHYPA_002112, PHYPA_001658, PHYPA_012462
SPX domain-containing protein, and MYB-CC type transfactor, LHEQLE motif: PHYPA_030174, PHYPA_028603, PHYPA_027811, PHYPA_019061, PHYPA_017167, PHYPA_011252, PHYPA_005866, PHYPA_006315, PHYPA_006495, PHYPA_001991, PHYPA_002112, PHYPA_001658
SPX domain-containing protein, and MYB-CC type transfactor, LHEQLE motif: PHYPA_030174, PHYPA_027811, PHYPA_005866, PHYPA_006315, PHYPA_001991, PHYPA_002112, PHYPA_001658
Mixed, incl. Sigma-70 region 3, and Peptide chain release factor class I superfamily: PHYPA_030990, PHYPA_031053, PHYPA_030225, PHYPA_025832, PHYPA_026020, PHYPA_023432, PHYPA_021250, PHYPA_021420, PHYPA_017510, PHYPA_016121, PHYPA_009675, PHYPA_008457, PHYPA_009481, PHYPA_007642, PHYPA_006045, PHYPA_004297, PHYPA_004404, PHYPA_005374, PHYPA_002243, PHYPA_000231, PHYPA_001037, PHYPA_001703, PHYPA_001705, PpSig5, Sig1, Sig2
SPX domain-containing protein, and MYB-CC type transfactor, LHEQLE motif: PHYPA_028603, PHYPA_019061, PHYPA_017167, PHYPA_011252, PHYPA_006495
CCT motif, and Myb family transcription factor HRS1-like: PHYPA_023581, PHYPA_019301, PHYPA_016878, PHYPA_016228, PHYPA_012688, PHYPA_012687, PHYPA_011272, PHYPA_005862, PHYPA_004042, PHYPA_005368, PHYPA_005387, PHYPA_011114, PHYPA_016552, PHYPA_005878, PHYPA_025024
Mixed, incl. Peptide chain release factor class I superfamily, and Peptidyl-tRNA hydrolase: PHYPA_030990, PHYPA_031053, PHYPA_030225, PHYPA_025832, PHYPA_026020, PHYPA_021250, PHYPA_021420, PHYPA_017510, PHYPA_009675, PHYPA_008457, PHYPA_009481, PHYPA_007642, PHYPA_006045, PHYPA_005374, PHYPA_000231, PHYPA_001037, PHYPA_001703
CCT motif, and HS-GAG biosynthesis: PHYPA_023581, PHYPA_016878, PHYPA_016228, PHYPA_011114, PHYPA_005878
Myb family transcription factor HRS1-like, and Transcription factor LUX/BOA-like: PHYPA_019301, PHYPA_012688, PHYPA_012687, PHYPA_005862, PHYPA_005368, PHYPA_025024
Mixed, incl. Peptide chain release factor class I superfamily, and Peptidyl-tRNA hydrolase: PHYPA_031053, PHYPA_030225, PHYPA_025832, PHYPA_021250, PHYPA_017510, PHYPA_009675, PHYPA_008457, PHYPA_007642, PHYPA_006045, PHYPA_000231, PHYPA_001037
Mixed, incl. Peptidyl-tRNA hydrolase, and 2,3-cyclic-nucleotide 3-phosphodiesterase: PHYPA_030225, PHYPA_021250, PHYPA_017510, PHYPA_007642, PHYPA_006045, PHYPA_000231
Mixed, incl. Conserved hypothetical protein CHP01589, plant, and LYRM7, LYR domain: PHYPA_017903, PHYPA_018038, PHYPA_013304, PHYPA_010951, PHYPA_004429, PHYPA_019011
Histone-like transcription factor (CBF/NF-Y) and archaeal histone, and Zinc finger, GATA-type: HAP3C, HAP3D, HAP3B, HAP3A, PHYPA_030217, PHYPA_029035, PHYPA_029332, PHYPA_027724, PHYPA_028393, PHYPA_026744, PHYPA_027001, PHYPA_027004, PHYPA_026205, PHYPA_024923, PHYPA_025460, PHYPA_025462, PHYPA_023152, PHYPA_021955, PHYPA_022521, PHYPA_021058, PHYPA_018139, PHYPA_018969, PHYPA_017347, PHYPA_017752, PHYPA_015329, PHYPA_015338, PHYPA_013335, PHYPA_014261, PHYPA_014276, PHYPA_012340, PHYPA_011013, PHYPA_011877, PHYPA_010086, PHYPA_010096, PHYPA_010784, PHYPA_007305, PHYPA_005870, PHYPA_004276, PHYPA_004380, PHYPA_004413, PHYPA_004579, PHYPA_005382, PHYPA_002003, PHYPA_000050, PHYPA_001886, PHYPA_003673, PHYPA_018189, PHYPA_011822, PHYPA_014024, PHYPA_029414, PHYPA_004971, PHYPA_014670, col-2
Zinc finger, GATA-type, and DNA-binding transcription activator activity: HAP3C, HAP3D, HAP3B, HAP3A, PHYPA_030217, PHYPA_029035, PHYPA_027724, PHYPA_026744, PHYPA_027001, PHYPA_027004, PHYPA_026205, PHYPA_024923, PHYPA_025460, PHYPA_025462, PHYPA_023152, PHYPA_021955, PHYPA_022521, PHYPA_018139, PHYPA_018969, PHYPA_017347, PHYPA_017752, PHYPA_015329, PHYPA_015338, PHYPA_013335, PHYPA_014261, PHYPA_014276, PHYPA_012340, PHYPA_011877, PHYPA_010086, PHYPA_010096, PHYPA_010784, PHYPA_007305, PHYPA_004380, PHYPA_004413, PHYPA_004579, PHYPA_002003, PHYPA_000050, PHYPA_001886, PHYPA_003673, PHYPA_018189, PHYPA_011822, PHYPA_014670, col-2
Histone-like transcription factor (CBF/NF-Y) and archaeal histone, and Zinc finger, GATA-type: HAP3C, HAP3D, HAP3B, HAP3A, PHYPA_030217, PHYPA_029035, PHYPA_027724, PHYPA_027001, PHYPA_027004, PHYPA_026205, PHYPA_024923, PHYPA_025460, PHYPA_025462, PHYPA_023152, PHYPA_021955, PHYPA_022521, PHYPA_018139, PHYPA_017347, PHYPA_017752, PHYPA_015329, PHYPA_015338, PHYPA_013335, PHYPA_014261, PHYPA_012340, PHYPA_011877, PHYPA_010086, PHYPA_010096, PHYPA_004380, PHYPA_004413, PHYPA_004579, PHYPA_002003, PHYPA_000050, PHYPA_003673, PHYPA_011822, PHYPA_014670, col-2
Histone-like transcription factor (CBF/NF-Y) and archaeal histone, and Zinc finger, GATA-type: HAP3C, HAP3D, HAP3B, HAP3A, PHYPA_030217, PHYPA_027724, PHYPA_027001, PHYPA_027004, PHYPA_026205, PHYPA_025460, PHYPA_025462, PHYPA_023152, PHYPA_021955, PHYPA_022521, PHYPA_018139, PHYPA_017347, PHYPA_017752, PHYPA_015329, PHYPA_013335, PHYPA_012340, PHYPA_011877, PHYPA_010086, PHYPA_004380, PHYPA_004413, PHYPA_004579, PHYPA_002003, PHYPA_000050, PHYPA_003673, PHYPA_011822, PHYPA_014670, col-2
DNA-binding transcription activator activity, and Zinc finger, GATA-type: HAP3C, HAP3D, HAP3B, HAP3A, PHYPA_030217, PHYPA_027724, PHYPA_027004, PHYPA_025460, PHYPA_025462, PHYPA_021955, PHYPA_018139, PHYPA_017347, PHYPA_017752, PHYPA_015329, PHYPA_013335, PHYPA_012340, PHYPA_011877, PHYPA_010086, PHYPA_004380, PHYPA_004413, PHYPA_004579, PHYPA_000050, PHYPA_003673, PHYPA_011822, PHYPA_014670, col-2
DNA-binding transcription activator activity, and CCAAT-Binding transcription Factor: HAP3C, HAP3D, HAP3B, HAP3A, PHYPA_030217, PHYPA_021955, PHYPA_018139, PHYPA_017347, PHYPA_017752, PHYPA_015329, PHYPA_013335, PHYPA_012340, PHYPA_010086, PHYPA_004380, PHYPA_004413, PHYPA_004579, PHYPA_000050, PHYPA_003673, PHYPA_014670, col-2
DNA-binding transcription activator activity: HAP3C, HAP3D, HAP3B, HAP3A, PHYPA_030217, PHYPA_018139, PHYPA_017347, PHYPA_017752, PHYPA_015329, PHYPA_013335, PHYPA_012340, PHYPA_010086, PHYPA_004380, PHYPA_004413, PHYPA_004579
DNA-binding transcription activator activity: HAP3C, HAP3A, PHYPA_030217, PHYPA_017347, PHYPA_015329, PHYPA_012340, PHYPA_010086, PHYPA_004380, PHYPA_004413, PHYPA_004579
CCAAT-binding factor complex, and DNA-binding transcription activator activity: HAP3C, PHYPA_030217, PHYPA_015329, PHYPA_004413, PHYPA_004579
CCAAT-binding factor complex, and DNA-binding transcription activator activity: HAP3A, PHYPA_017347, PHYPA_012340, PHYPA_010086, PHYPA_004380
Protein Dr1 homolog, and Transcription factor CBF/NF-Y/archaeal histone domain: PHYPA_011013, PHYPA_005870, PHYPA_004276, PHYPA_005382, PHYPA_014024, PHYPA_004971
